Organism: Sequoiadendron giganteum
Source: MapMan bin assignment (PLAZA 5.0)

Genes assigned to this bin (2):
- SEGI_01877
- SEGI_20513

MapMan bin: Photosynthesis > photophosphorylation > cytochrome b6/f complex > assembly > CCB cytochrome b6 maturation system (system IV) > assembly factor (CCB2)
Identifier: 1.1.2.9.1.2
Parent bin: Photosynthesis > photophosphorylation > cytochrome b6/f complex > assembly > CCB cytochrome b6 maturation system (system IV)
